Cell cycle organisation > cell cycle control > cyclin-dependent regulation > cyclin activities > cyclin (CYCP)
Ananas comosus, MapMan bin assignment (PLAZA 5.0)

Identifier: 13.1.1.1.7
Parent bin: Cell cycle organisation > cell cycle control > cyclin-dependent regulation > cyclin activities

Genes assigned to this bin (7):
Aco007416, Aco011656, Aco011657, Aco022960, LOC109705217, LOC109707168, LOC109707342
